Pathway: Lipopolysaccharide biosynthesis - Burkholderia vietnamiensis G4
KEGG pathway bvi00540
Organism: Burkholderia vietnamiensis G4 (Prokaryotes > Bacteria > Betaproteobacteria > Burkholderia)
Projected from a reference pathway through KEGG orthologs, so not all of it need apply to this organism.
Class: Metabolism > Glycan biosynthesis and metabolism

[KDO2-lipid A biosynthesis, Raetz pathway, LpxL-LpxM type (module M00060, partly present)]
1. UDP-N-acetyl-alpha-D-glucosamine => UDP-3-O-(3-hydroxytetradecanoyl)-N-acetylglucosamine. (3R)-3-Hydroxytetradecanoyl-[acyl-carrier protein] + UDP-N-acetyl-alpha-D-glucosamine <=> Acyl-carrier protein + UDP-3-O-(3-hydroxytetradecanoyl)-N-acetylglucosamine (R04567, EC 2.3.1.129). Catalysed by UDP-N-acetylglucosamine acyltransferase: Bcep1808_1913.
2. UDP-3-O-(3-hydroxytetradecanoyl)-N-acetylglucosamine => UDP-3-O-(3-hydroxytetradecanoyl)-D-glucosamine. UDP-3-O-(3-hydroxytetradecanoyl)-N-acetylglucosamine + H2O <=> UDP-3-O-(3-hydroxytetradecanoyl)-D-glucosamine + Acetate (R04587, EC 3.5.1.108). Catalysed by UDP-3-O-[3-hydroxymyristoyl] N-acetylglucosamine deacetylase: Bcep1808_0542.
3. UDP-3-O-(3-hydroxytetradecanoyl)-D-glucosamine => UDP-2,3-bis(3-hydroxytetradecanoyl)glucosamine. UDP-3-O-(3-hydroxytetradecanoyl)-D-glucosamine + (3R)-3-Hydroxytetradecanoyl-[acyl-carrier protein] <=> UDP-2,3-bis(3-hydroxytetradecanoyl)glucosamine + Acyl-carrier protein (R04550, EC 2.3.1.191). Catalysed by UDP-3-O-[3-hydroxymyristoyl] glucosamine N-acyltransferase: Bcep1808_1915.
4. UDP-2,3-bis(3-hydroxytetradecanoyl)glucosamine => Lipid X. UDP-2,3-bis(3-hydroxytetradecanoyl)glucosamine + H2O <=> UMP + Lipid X (R04549, EC 3.6.1.54). Catalysed by UDP-2,3-diacylglucosamine hydrolase: Bcep1808_1984.
5. UDP-2,3-bis(3-hydroxytetradecanoyl)glucosamine + Lipid X => Lipid A disaccharide. UDP-2,3-bis(3-hydroxytetradecanoyl)glucosamine + Lipid X <=> UDP + Lipid A disaccharide (R04606, EC 2.4.1.182). Catalysed by lipid-A-disaccharide synthase: Bcep1808_1912.
6. Lipid A disaccharide => 2,3,2'3'-Tetrakis(3-hydroxytetradecanoyl)-D-glucosaminyl-1,6-beta-D-glucosamine 1,4'-bisphosphate. ATP + Lipid A disaccharide <=> ADP + 2,3,2'3'-Tetrakis(3-hydroxytetradecanoyl)-D-glucosaminyl-1,6-beta-D-glucosamine 1,4'-bisphosphate (R04657, EC 2.7.1.130). Catalysed by tetraacyldisaccharide 4'-kinase: Bcep1808_2638.
7. 2,3,2'3'-Tetrakis(3-hydroxytetradecanoyl)-D-glucosaminyl-1,6-beta-D-glucosamine 1,4'-bisphosphate => 3-Deoxy-D-manno-octulosonyl-lipid IV(A). 2,3,2'3'-Tetrakis(3-hydroxytetradecanoyl)-D-glucosaminyl-1,6-beta-D-glucosamine 1,4'-bisphosphate + CMP-3-deoxy-D-manno-octulosonate <=> 3-Deoxy-D-manno-octulosonyl-lipid IV(A) + CMP (R04658, EC 2.4.99.12). Catalysed by 3-deoxy-D-manno-octulosonic-acid transferase: Bcep1808_0829.
8. 3-Deoxy-D-manno-octulosonyl-lipid IV(A) => KDO2-lipid IVA. 3-Deoxy-D-manno-octulosonyl-lipid IV(A) + CMP-3-deoxy-D-manno-octulosonate <=> KDO2-lipid IVA + CMP (R05074, EC 2.4.99.13). Catalysed by 3-deoxy-D-manno-octulosonic-acid transferase: Bcep1808_0829.
9. KDO2-lipid IVA => Lauroyl-KDO2-lipid IV(A). Dodecanoyl-[acyl-carrier protein] + KDO2-lipid IVA <=> Lauroyl-KDO2-lipid IV(A) + Acyl-carrier protein (R05146, EC 2.3.1.241). Catalysed by Kdo2-lipid IVA lauroyltransferase/acyltransferase: Bcep1808_3167.
10. Lauroyl-KDO2-lipid IV(A) => KDO2-lipid A. Reaction R05075. No gene is listed for this step.

[Further reactions]
Lipid IVB => Deacyl-lipid IVB. Lipid IVB + H2O <=> Deacyl-lipid IVB + (R)-3-Hydroxymyristic acid (R12198, EC 3.1.1.-). Catalysed by lipid A 3-O-deacylase: Bcep1808_2919.
2,3,2'3'-Tetrakis(3-hydroxytetradecanoyl)-D-glucosaminyl-1,6-beta-D-glucosamine 1,4'-bisphosphate => Deacyl-lipid IVA. 2,3,2'3'-Tetrakis(3-hydroxytetradecanoyl)-D-glucosaminyl-1,6-beta-D-glucosamine 1,4'-bisphosphate + H2O <=> Deacyl-lipid IVA + (R)-3-Hydroxymyristic acid (R12199, EC 3.1.1.-). Catalysed by lipid A 3-O-deacylase: Bcep1808_2919.
KDO2-lipid A => (S)-2-Hydroxymyristate-modified lipid A. KDO2-lipid A + 2-Oxoglutarate + Oxygen <=> (S)-2-Hydroxymyristate-modified lipid A + Succinate + CO2 (R12210, EC 1.14.11.-). Catalysed by beta-hydroxylase: Bcep1808_4651.
D-Arabinose 5-phosphate => 3-Deoxy-D-manno-octulosonate 8-phosphate. 3-Deoxy-D-manno-octulosonate 8-phosphate + Orthophosphate <=> Phosphoenolpyruvate + D-Arabinose 5-phosphate + H2O (R03254, EC 2.5.1.55). Catalysed by 2-dehydro-3-deoxyphosphooctonate aldolase (KDO 8-P synthase): Bcep1808_2187.
3-Deoxy-D-manno-octulosonate 8-phosphate => 3-Deoxy-D-manno-octulosonate. 3-Deoxy-D-manno-octulosonate 8-phosphate + H2O <=> 3-Deoxy-D-manno-octulosonate + Orthophosphate (R03350, EC 3.1.3.45). Catalysed by 3-deoxy-D-manno-octulosonate 8-phosphate phosphatase (KDO 8-P phosphatase): Bcep1808_2892.
3-Deoxy-D-manno-octulosonate => CMP-3-deoxy-D-manno-octulosonate. CTP + 3-Deoxy-D-manno-octulosonate <=> Diphosphate + CMP-3-deoxy-D-manno-octulosonate (R03351, EC 2.7.7.38). Catalysed by 3-deoxy-manno-octulosonate cytidylyltransferase (CMP-KDO synthetase): Bcep1808_2640.
Sedoheptulose 7-phosphate <=> D-glycero-beta-D-manno-Heptose 7-phosphate (R05645, EC 5.3.1.28). Catalysed by D-sedoheptulose 7-phosphate isomerase: Bcep1808_0249.
D-glycero-beta-D-manno-Heptose 7-phosphate => D-glycero-beta-D-manno-Heptose 1,7-bisphosphate. ATP + D-glycero-beta-D-manno-Heptose 7-phosphate <=> ADP + D-glycero-beta-D-manno-Heptose 1,7-bisphosphate (R05646, EC 2.7.1.167). Catalysed by D-glycero-beta-D-manno-heptose-7-phosphate kinase: Bcep1808_0973.
D-glycero-beta-D-manno-Heptose 1,7-bisphosphate => D-glycero-beta-D-manno-Heptose 1-phosphate. D-glycero-beta-D-manno-Heptose 1,7-bisphosphate + H2O <=> D-glycero-beta-D-manno-Heptose 1-phosphate + Orthophosphate (R05647, EC 3.1.3.82). Catalysed by D-glycero-D-manno-heptose 1,7-bisphosphate phosphatase: Bcep1808_2804, Bcep1808_5695.
D-glycero-beta-D-manno-Heptose 1-phosphate => ADP-D-glycero-beta-D-manno-heptose. ATP + D-glycero-beta-D-manno-Heptose 1-phosphate <=> Diphosphate + ADP-D-glycero-beta-D-manno-heptose (R05644, EC 2.7.7.70). Catalysed by D-glycero-beta-D-manno-heptose 1-phosphate adenylyltransferase: Bcep1808_3002.
ADP-D-glycero-beta-D-manno-heptose <=> ADP-L-glycero-beta-D-manno-heptose (R05176, EC 5.1.3.20). Catalysed by ADP-L-glycero-D-manno-heptose 6-epimerase: Bcep1808_0974.
Sedoheptulose 7-phosphate <=> D-glycero-alpha-D-manno-Heptose 7-phosphate (R09769, EC 5.3.1.28). Catalysed by D-sedoheptulose 7-phosphate isomerase: Bcep1808_0249.
D-glycero-alpha-D-manno-Heptose 1,7-bisphosphate => D-glycero-alpha-D-manno-Heptose 1-phosphate. D-glycero-alpha-D-manno-Heptose 1,7-bisphosphate + H2O <=> D-glycero-alpha-D-manno-Heptose 1-phosphate + Orthophosphate (R09771, EC 3.1.3.83). Catalysed by D-glycero-D-manno-heptose 1,7-bisphosphate phosphatase: Bcep1808_2804, Bcep1808_5695.
Octadecanoyl-[acyl-carrier protein] + H. pylori KDO2-lipid IVA <=> Stearoyl-KDO2-lipid IVA + Acyl-carrier protein (R12193, EC 2.3.1.-). Catalysed by Kdo2-lipid IVA lauroyltransferase/acyltransferase: Bcep1808_3167.
D-Arabinose 5-phosphate <=> D-Ribulose 5-phosphate (R01530, EC 5.3.1.13). Catalysed by arabinose-5-phosphate isomerase: Bcep1808_2891.
3-Deoxy-D-manno-octulosonyl-lipid IV(A) + CMP-3-deoxy-D-manno-octulosonate <=> Di[3-deoxy-D-manno-octulosonyl]-lipid IV(A) + CMP (R06285, EC 2.4.99.13). Catalysed by 3-deoxy-D-manno-octulosonic-acid transferase: Bcep1808_0829.

[Other genes on the map]
Bcep1808_0906: lipopolysaccharide heptosyltransferase I [K02841; EC 2.4.99.23]
Bcep1808_0827: lipopolysaccharide heptosyltransferase I [K02841; EC 2.4.99.23]
Bcep1808_2748: lipopolysaccharide heptosyltransferase II [K02843; EC 2.4.99.24]
Bcep1808_2400: glycosyl transferase, family 9 [K02849; EC 2.4.99.25]
Bcep1808_2399: O-antigen polymerase [K02847; EC 2.4.99.26]
